Purine synthesis in Clostridiales sp 1 7 47FAA
Subsystem of AGORA2 Clostridiales sp 1 7 47FAA, a genome-scale metabolic model of Clostridiales sp 1 7 47FAA, version 2.01. It holds 11 reactions and 11 genes.

reaction | equation | compartment | EC | gene rule | PMID
ADSL1r: adenylsuccinate lyase | N6-(1,2-Dicarboxyethyl)-AMP <=> AMP + Fumarate | cytosol | 4.3.2.2 | 457421.5.peg.5052 | -
ADSL2r: adenylosuccinate lyase | (S)-2-[5-Amino-1-(5-phospho-D-ribosyl)imidazole-4-carboxamido]succinate <=> 5-Amino-1-(5-Phospho-D-ribosyl)imidazole-4-carboxamide + Fumarate | cytosol | 4.3.2.2 | 457421.5.peg.5052 | -
AICART: Phosphoribosylaminoimidazolecarboxamide Formyltransferase | 10-Formyltetrahydrofolate + 5-Amino-1-(5-Phospho-D-ribosyl)imidazole-4-carboxamide <=> 5-Formamido-1-(5-phospho-D-ribosyl)imidazole-4-carboxamide + 5,6,7,8-Tetrahydrofolate | cytosol | 2.1.2.3 | 457421.5.1588_12.peg | -
IMPC: IMP Cyclohydrolase | H2O + IMP <=> 5-Formamido-1-(5-phospho-D-ribosyl)imidazole-4-carboxamide | cytosol | 2.1.2.3, 3.5.4.10 | 457421.5.1588_12.peg or 457421.5.1589.peg | -
GLUPRT: Glutamine Phosphoribosyldiphosphate Amidotransferase | L-glutamine + H2O + 5-Phospho-alpha-D-ribose 1-diphosphate => L-glutamate + Diphosphate + 5-Phospho-beta-D-ribosylamine | cytosol | 2.4.2.14 | 457421.5.4994.peg or 457421.5.5051.peg | -
PRAGS: phosphoribosylglycinamide synthetase | ATP + Glycine + 5-Phospho-beta-D-ribosylamine => ADP + N1-(5-Phospho-D-ribosyl)glycinamide + H+ + phosphate | cytosol | 6.3.4.13 | 457421.5.2472.peg | -
GARFTi: phosphoribosylglycinamide formyltransferase, irreversible | 10-Formyltetrahydrofolate + N1-(5-Phospho-D-ribosyl)glycinamide => N2-Formyl-N1-(5-phospho-D-ribosyl)glycinamide + H+ + 5,6,7,8-Tetrahydrofolate | cytosol | 2.1.2.2 | 457421.5.2473_3.peg | -
PRFGS: Phosphoribosylformylglycinamidine Synthase | ATP + N2-Formyl-N1-(5-phospho-D-ribosyl)glycinamide + L-glutamine + H2O => ADP + 2-(Formamido)-N1-(5-phospho-D-ribosyl)acetamidine + L-glutamate + H+ + phosphate | cytosol | 6.3.5.3 | 457421.5.4966_5_6.peg or 457421.5.4966_5_6.peg | -
PRAIS: phosphoribosylaminoimidazole synthase | ATP + 2-(Formamido)-N1-(5-phospho-D-ribosyl)acetamidine => ADP + 5-amino-1-(5-phospho-D-ribosyl)imidazole + 2 H+ + phosphate | cytosol | 6.3.3.1 | 457421.5.2474_8.peg | -
AIRC4: Phosphoribosylaminoimidazole carboxylase | 5-amino-1-(5-phospho-D-ribosyl)imidazole + ATP + Bicarbonate => 5-amino-1-(5-phospho-D-ribosyl)imidazole-4-carboxylate + ADP + H+ + phosphate | cytosol | 4.1.1.21 | 457421.5.2475_9.peg | -
PRASCSi: phosphoribosylaminoimidazolesuccinocarboxamide synthase | 5-amino-1-(5-phospho-D-ribosyl)imidazole-4-carboxylate + L-aspartate + ATP => (S)-2-[5-Amino-1-(5-phospho-D-ribosyl)imidazole-4-carboxamido]succinate + ADP + H+ + phosphate | cytosol | 6.3.2.6 | 457421.5.5050_10.peg | -